Riboflavin biosynthesis in Allobosea lathyri

Class: Cofactor biosynthesis. Proteins placed by automatic annotation (unreviewed entries).

Sub-pathway: 2-hydroxy-3-oxobutyl phosphate from D-ribulose 5-phosphate
Step 1 of 1: 3,4-dihydroxy-2-butanone-4-phosphate synthase (EC 4.1.99.12). Genes: ribB (SAMN04488115_107340, A0A1H6BLA9)
  D-ribulose 5-phosphate = (2S)-2-hydroxy-3-oxobutyl phosphate + formate + H(+) [RHEA:18457]

Sub-pathway: 5-amino-6-(D-ribitylamino)uracil from GTP
Step 1 of 4: GTP cyclohydrolase II (EC 3.5.4.25). Genes: ribA (SAMN04488115_107114, A0A1H6BC96)
  GTP + 4 H2O = 2,5-diamino-6-hydroxy-4-(5-phosphoribosylamino)-pyrimidine + formate + 2 phosphate + 3 H(+) [RHEA:23704]
Step 2 of 4: diaminohydroxyphosphoribosylaminopyrimidine deaminase (EC 3.5.4.26); 5-amino-6-(5-phosphoribosylamino)uracil reductase (EC 1.1.1.193). Genes: SAMN04488115_11071 (A0A1H6CGH5)
  2,5-diamino-6-hydroxy-4-(5-phosphoribosylamino)-pyrimidine + H2O + H(+) = 5-amino-6-(5-phospho-D-ribosylamino)uracil + NH4(+) [RHEA:21868]
  5-amino-6-(5-phospho-D-ribitylamino)uracil + NADP(+) = 5-amino-6-(5-phospho-D-ribosylamino)uracil + NADPH + H(+) [RHEA:17845]

Sub-pathway: riboflavin from 2-hydroxy-3-oxobutyl phosphate and 5-amino-6-(D-ribitylamino)uracil
Step 1 of 2: 6,7-dimethyl-8-ribityllumazine synthase (EC 2.5.1.78). Genes: ribH (SAMN04488115_11073, A0A1H6CGB1)
  (2S)-2-hydroxy-3-oxobutyl phosphate + 5-amino-6-(D-ribitylamino)uracil = 6,7-dimethyl-8-(1-D-ribityl)lumazine + phosphate + 2 H2O + H(+) [RHEA:26152]

Not placed at a step:
Other members. Genes: SAMN04488115_101621 (A0A1H5TFG0)
